Pathway: Quorum sensing - Akkermansia muciniphila
KEGG pathway amu02024
Organism: Akkermansia muciniphila (Prokaryotes > Bacteria > Verrucomicrobiota > Akkermansia)
Projected from a reference pathway through KEGG orthologs, so not all of it need apply to this organism.
Class: Cellular Processes > Cellular community - prokaryotes

Quorum sensing (QS) is a regulatory system that allows bacteria to share information about cell density and adjust gene expression accordingly. All QS bacteria produce and release chemical signal molecules called autoinducers (AIs) that increase in concentration as a function of cell density. The most commonly studied AIs belong to one of the following three categories: acylated homoserine lactones, also referred to as AI-1, used by Gram-negative bacteria; peptide signals, used by Gram-positive bacteria; and AI-2, used by both Gram-negative and Gram-positive bacteria. QS can be divided into at least 4 steps: production of AIs by the bacterial cell; release of AIs, either actively or passively, into the surrounding environment; recognition of AIs by specific receptors; and leading to changes in gene regulation once they exceed a threshold concentration. The processes controlled by QS include virulence, competence, conjugation, antibiotic production, motility, sporulation, and biofilm formation.

[Genes]
Amuc_0372: glutamate decarboxylase [K01580; EC 4.1.1.15]
Amuc_0744: phospho-2-dehydro-3-deoxyheptonate aldolase [K01626; EC 2.5.1.54]
Amuc_1531: Anthranilate synthase [K01657; EC 4.1.3.27]
Amuc_1950: glutamine amidotransferase class-I [K01658; EC 4.1.3.27]
Amuc_1852: peptide/nickel transport system ATP-binding protein [K02031]
Amuc_1851: oligopeptide/dipeptide ABC transporter, ATPase subunit [K02032]
Amuc_2177: preprotein translocase, SecA subunit [K03070; EC 7.4.2.8]
Amuc_1047: preprotein translocase subunit SecE [K03073]
Amuc_0746: preprotein translocase subunit SecG [K03075]
Amuc_0933: preprotein translocase subunit SecY [K03076]
Amuc_2149: signal recognition particle protein [K03106; EC 3.6.5.4]
Amuc_0425: fused signal recognition particle receptor [K03110]
Amuc_0275: preprotein translocase subunit YajC [K03210]
Amuc_1254: YidC/Oxa1 family membrane protein insertase [K03217]
Amuc_0828: two-component system, OmpR family, KDP operon response regulator KdpE [K07667]
Amuc_0813: riboflavin biosynthesis protein RibD [K11752; EC 3.5.4.26, 1.1.1.193]
Amuc_1501: SecD/SecF fusion protein [K12257]
Amuc_0145: oligopeptide transport system substrate-binding protein [K15580]
Amuc_0144: oligopeptide transport system permease protein [K15581]
Amuc_0143: oligopeptide transport system permease protein [K15582]
Amuc_0320: oligopeptide transport system ATP-binding protein [K15583]
Amuc_2043: outer membrane protein, multidrug efflux system [K18139]
Amuc_0037: glutamate:GABA antiporter [K20265]
